Organism: Phytophthora sojae strain P6497. Proteins placed by automatic annotation (unreviewed entries).

Sub-pathway: protein N(6)-(lipoyl)lysine from octanoyl-[acyl-carrier-protein]
Step 2 of 2: lipoyl synthase (EC 2.8.1.8). Genes: PHYSODRAFT_562522 (G4ZRI1)
  [[Fe-S] cluster scaffold protein carrying a second [4Fe-4S](2+) cluster] + N(6)-octanoyl-L-lysyl-[protein] + 2 oxidized [2Fe-2S]-[ferredoxin] + 2 S-adenosyl-L-methionine + 4 H(+) = [[Fe-S] cluster scaffold protein] + N(6)-[(R)-dihydrolipoyl]-L-lysyl-[protein] + 4 Fe(3+) + 2 hydrogen sulfide + 2 5'-deoxyadenosine + 2 L-methionine + 2 reduced [2Fe-2S]-[ferredoxin] [RHEA:16585]

Not placed at a step:
Other members. Genes: PHYSODRAFT_284246 (G4YFB1)

Pathway: protein lipoylation via endogenous pathway (protein modification) in Phytophthora sojae strain P6497.
